Organism: Macaca mulatta

Receptors in cell-cell communication lists:
1. PVR: listed by ConnectomeDB2025; inferred from the human pair; PMID 15607800

Ligand: CD226
Protein name: CD226 antigen